A KEGG organism pathway
Organism: Frateuria soli (Prokaryotes > Bacteria > other Gammaproteobacteria > Frateuria)
Projected from a reference pathway through KEGG orthologs, so not all of it need apply to this organism.

Genes:
LQ771_00830: 5-formyltetrahydrofolate cyclo-ligase [K01934; EC 6.3.3.2]
LQ771_03735: dihydrofolate reductase [K00287; EC 1.5.1.3]
LQ771_11660: serine hydroxymethyltransferase [K00600; EC 2.1.2.1]
LQ771_10620: thymidylate synthase [K00560; EC 2.1.1.45]
metH (LQ771_04405): methionine synthase [K00548; EC 2.1.1.13]
LQ771_04410: homocysteine S-methyltransferase family protein [K00548; EC 2.1.1.13]

The pathway described above: Folate transport and metabolism - Frateuria soli
KEGG pathway fsg04981
Class: Organismal Systems > Digestive system
